Protein translocation > chloroplast > outer envelope TOC translocation system > preprotein receptor (Toc64-III)
Oryza sativa ssp. indica, MapMan bin assignment (PLAZA 5.0)

Identifier: 23.1.2.4
Parent bin: Protein translocation > chloroplast > outer envelope TOC translocation system

Genes assigned to this bin (1):
- OsR498G0306903200.01
